Pathway: Arginine and proline metabolism - Thalassotalea sp. HSM 43
KEGG pathway tht00330
Organism: Thalassotalea sp. HSM 43 (Prokaryotes > Bacteria > other Gammaproteobacteria > Thalassotalea)
The steps and any description are KEGG's general ones. This genome's genes are matched to them by orthology.
Class: Metabolism > Amino acid metabolism

[Proline biosynthesis, glutamate => proline (module M00015, complete in this genome)]
Step 1: L-Glutamate => L-Glutamyl 5-phosphate. ATP + L-Glutamate <=> ADP + L-Glutamyl 5-phosphate (R00239, EC 2.7.2.11). Catalysed by glutamate 5-kinase: proB (E2K93_07895).
Step 2: L-Glutamyl 5-phosphate => L-Glutamate 5-semialdehyde. L-Glutamate 5-semialdehyde + Orthophosphate + NADP+ <=> L-Glutamyl 5-phosphate + NADPH + H+ (R03313, EC 1.2.1.41). Catalysed by glutamate-5-semialdehyde dehydrogenase: E2K93_07890.
Step 3: L-Glutamate 5-semialdehyde <=> (S)-1-Pyrroline-5-carboxylate. L-Glutamate 5-semialdehyde <=> (S)-1-Pyrroline-5-carboxylate + H2O (R03314). Non-enzymatic.
Step 4: (S)-1-Pyrroline-5-carboxylate <=> L-Proline. L-Proline + NADP+ <=> (S)-1-Pyrroline-5-carboxylate + NADPH + H+ (R01251, EC 1.5.1.2). Catalysed by pyrroline-5-carboxylate reductase: E2K93_11965.

[Proline degradation, proline => glutamate (module M00970, complete in this genome)]
Step 1: L-Proline => (S)-1-Pyrroline-5-carboxylate. L-Proline + Quinone <=> (S)-1-Pyrroline-5-carboxylate + Hydroquinone (R01253, EC 1.5.5.2). Catalysed by RHH-type transcriptional regulator, proline utilization regulon repressor / proline dehydrogenase / delta 1-pyrroline-5-carboxylate dehydrogenase: putA (E2K93_05010).
Step 2: (S)-1-Pyrroline-5-carboxylate <=> L-Glutamate 5-semialdehyde. L-Glutamate 5-semialdehyde <=> (S)-1-Pyrroline-5-carboxylate + H2O (R03314). Non-enzymatic.
Step 3: L-Glutamate 5-semialdehyde => L-Glutamate. L-Glutamate 5-semialdehyde + NADP+ + H2O <=> L-Glutamate + NADPH + H+ (R13148, EC 1.2.1.88). Catalysed by RHH-type transcriptional regulator, proline utilization regulon repressor / proline dehydrogenase / delta 1-pyrroline-5-carboxylate dehydrogenase: putA.

[Arginine succinyltransferase pathway, arginine => glutamate (module M00879, partly present)]
Step 1: L-Arginine => N2-Succinyl-L-arginine. Succinyl-CoA + L-Arginine <=> CoA + N2-Succinyl-L-arginine (R00832, EC 2.3.1.109). Catalysed by arginine N-succinyltransferase: astA (E2K93_05760).
Step 2: N2-Succinyl-L-arginine => N2-Succinyl-L-ornithine. N2-Succinyl-L-arginine + 2 H2O <=> N2-Succinyl-L-ornithine + CO2 + 2 Ammonia (R04189, EC 3.5.3.23). Catalysed by succinylarginine dihydrolase: astB (E2K93_15490).
Step 3: N2-Succinyl-L-ornithine => N-Succinyl-L-glutamate 5-semialdehyde. Reaction R04217. No gene is listed for this step.
Step 4: N-Succinyl-L-glutamate 5-semialdehyde => N-Succinyl-L-glutamate. N-Succinyl-L-glutamate 5-semialdehyde + NAD+ + H2O <=> N-Succinyl-L-glutamate + NADH + H+ (R05049, EC 1.2.1.71). Catalysed by succinylglutamic semialdehyde dehydrogenase: astD (E2K93_05765).
Step 5: N-Succinyl-L-glutamate => L-Glutamate. N-Succinyl-L-glutamate + H2O <=> L-Glutamate + Succinate (R00411, EC 3.5.1.96). Catalysed by succinylglutamate desuccinylase: astE (E2K93_15350).

[Polyamine biosynthesis, arginine => agmatine => putrescine => spermidine (module M00133, partly present)]
Step 1: L-Arginine => Agmatine. Reaction R00566. No gene is listed for this step.
Step 2: Agmatine => Putrescine. Reaction R01157. No gene is listed for this step.
Step 3: New starting compound: S-Adenosyl-L-methionine => S-Adenosylmethioninamine. S-Adenosyl-L-methionine + H+ <=> S-Adenosylmethioninamine + CO2 (R00178, EC 4.1.1.50). Catalysed by S-adenosylmethionine decarboxylase: E2K93_11740.
Step 4: S-Adenosylmethioninamine + Putrescine => Spermidine. S-Adenosylmethioninamine + Putrescine <=> 5'-Methylthioadenosine + Spermidine (R01920, EC 2.5.1.16). Catalysed by spermidine synthase: E2K93_07945, E2K93_04560, speE (E2K93_11745).

[GABA biosynthesis, eukaryotes, putrescine => GABA (module M00135, partly present)]
Step 1: Putrescine => N-Acetylputrescine. Reaction R01156. No gene is listed for this step.
Step 2: N-Acetylputrescine => N4-Acetylaminobutanal. N-Acetylputrescine + H2O + Oxygen <=> N4-Acetylaminobutanal + Ammonia + Hydrogen peroxide (R04025, EC 1.4.3.4). Catalysed by monoamine oxidase: E2K93_09305.
Step 3: N4-Acetylaminobutanal => 4-Acetamidobutanoate. N4-Acetylaminobutanal + NAD+ + H2O <=> 4-Acetamidobutanoate + NADH + H+ (R05050, EC 1.2.1.3). Catalysed by aldehyde dehydrogenase (NAD+): E2K93_06080, E2K93_16585, E2K93_12805.
Step 4: 4-Acetamidobutanoate => 4-Aminobutanoate. Reaction R01987. No gene is listed for this step.

[Further reactions]
  (S)-1-Pyrroline-5-carboxylate <=> L-Proline. L-Proline + NAD+ <=> (S)-1-Pyrroline-5-carboxylate + NADH + H+ (R01248, EC 1.5.1.2). Catalysed by pyrroline-5-carboxylate reductase: E2K93_11965.
  Agmatine => N-Carbamoylputrescine. Agmatine + H2O <=> N-Carbamoylputrescine + Ammonia (R01416, EC 3.5.3.12). Catalysed by agmatine deiminase: aguA (E2K93_11225).
  4-Aminobutyraldehyde => 4-Aminobutanoate. 4-Aminobutyraldehyde + NADP+ + H2O <=> 4-Aminobutanoate + NADPH + H+ (R01986, EC 1.2.1.3). Catalysed by aldehyde dehydrogenase (NAD+): E2K93_06080, E2K93_16585, E2K93_12805.
  4-Aminobutyraldehyde => 4-Aminobutanoate. 4-Aminobutyraldehyde + NAD+ + H2O <=> 4-Aminobutanoate + NADH + H+ (R02549, EC 1.2.1.3). Catalysed by aldehyde dehydrogenase (NAD+): E2K93_06080, E2K93_16585, E2K93_12805.
  L-Glutamate 5-semialdehyde => L-Glutamate. L-Glutamate 5-semialdehyde + NAD+ + H2O <=> L-Glutamate + NADH + H+ (R00245, EC 1.2.1.88). Catalysed by RHH-type transcriptional regulator, proline utilization regulon repressor / proline dehydrogenase / delta 1-pyrroline-5-carboxylate dehydrogenase: putA.
  (S)-1-Pyrroline-5-carboxylate => L-Glutamate. (S)-1-Pyrroline-5-carboxylate + NAD+ + 2 H2O <=> L-Glutamate + NADH + H+ (R00707, EC 1.2.1.88). Catalysed by RHH-type transcriptional regulator, proline utilization regulon repressor / proline dehydrogenase / delta 1-pyrroline-5-carboxylate dehydrogenase: putA.
  L-1-Pyrroline-3-hydroxy-5-carboxylate => Hydroxyproline. Hydroxyproline + NAD+ <=> L-1-Pyrroline-3-hydroxy-5-carboxylate + NADH + H+ (R03291, EC 1.5.1.2). Catalysed by pyrroline-5-carboxylate reductase: E2K93_11965.
  L-1-Pyrroline-3-hydroxy-5-carboxylate => Hydroxyproline. Hydroxyproline + NADP+ <=> L-1-Pyrroline-3-hydroxy-5-carboxylate + NADPH + H+ (R03293, EC 1.5.1.2). Catalysed by pyrroline-5-carboxylate reductase: E2K93_11965.
  L-4-Hydroxyglutamate semialdehyde => L-erythro-4-Hydroxyglutamate. L-erythro-4-Hydroxyglutamate + NADH + H+ <=> L-4-Hydroxyglutamate semialdehyde + NAD+ + H2O (R05051, EC 1.2.1.88). Catalysed by RHH-type transcriptional regulator, proline utilization regulon repressor / proline dehydrogenase / delta 1-pyrroline-5-carboxylate dehydrogenase: putA.
  L-erythro-4-Hydroxyglutamate => (4R)-4-Hydroxy-2-oxoglutarate. L-erythro-4-Hydroxyglutamate + 2-Oxoglutarate <=> (4R)-4-Hydroxy-2-oxoglutarate + L-Glutamate (R05052, EC 2.6.1.1). Catalysed by aspartate aminotransferase: E2K93_06930.
  L-erythro-4-Hydroxyglutamate => (4R)-4-Hydroxy-2-oxoglutarate. D-Aspartate + (4R)-4-Hydroxy-2-oxoglutarate <=> Oxaloacetate + L-erythro-4-Hydroxyglutamate (R05053, EC 2.6.1.21). Catalysed by D-alanine transaminase: E2K93_14395.
  L-1-Pyrroline-3-hydroxy-5-carboxylate => L-erythro-4-Hydroxyglutamate. L-1-Pyrroline-3-hydroxy-5-carboxylate + NAD+ + 2 H2O <=> L-erythro-4-Hydroxyglutamate + NADH + H+ (R04444, EC 1.2.1.88). Catalysed by RHH-type transcriptional regulator, proline utilization regulon repressor / proline dehydrogenase / delta 1-pyrroline-5-carboxylate dehydrogenase: putA.
  L-1-Pyrroline-3-hydroxy-5-carboxylate => L-erythro-4-Hydroxyglutamate. L-1-Pyrroline-3-hydroxy-5-carboxylate + NADP+ + 2 H2O <=> L-erythro-4-Hydroxyglutamate + NADPH + H+ (R04445, EC 1.2.1.88). Catalysed by RHH-type transcriptional regulator, proline utilization regulon repressor / proline dehydrogenase / delta 1-pyrroline-5-carboxylate dehydrogenase: putA.
  Peptide => L-Proline. Peptide + H2O <=> L-Proline + Peptide (R00135, EC 3.4.11.5). Catalysed by proline iminopeptidase: pip (E2K93_05575).

[Modules complete in this genome]
  Proline biosynthesis, glutamate => proline (M00015)
  Proline degradation, proline => glutamate (M00970)
